EMBL GEMs Halanaerobium saccharolyticum subsp saccharolyticum DSM 6643 type strain DSM 6643: Threonine and Lysine Metabolism
Organism: Halanaerobium saccharolyticum subsp saccharolyticum DSM 6643 type strain DSM 6643
12 reactions and 14 genes.
The model file names no subsystems; reactions are grouped by the subsystem or pathway that their identifiers have in BiGG, VMH, KEGG or MetaCyc, so a group may be only a fragment of its pathway.

reaction | equation | compartment | EC | gene rule | PMID
Aspartate kinase | L-Aspartate + ATP <-> 4-Phospho-L-aspartate + ADP | cytosol | 2.7.2.4 | WP_005488566.1 | -
Aspartate-semialdehyde dehydrogenase | L-Aspartate 4-semialdehyde + NADP+ + Phosphate <-> 4-Phospho-L-aspartate + H+ + NADPH | cytosol | 1.2.1.11 | WP_005488545.1 | -
L-allo-threonine dehydrogenase | L-Allo-threonine + NADP+ <-> L-2-Amino-3-oxobutanoate + H+ + NADPH | cytosol | 1.1.1.381 | WP_005490499.1 | -
Homoserine dehydrogenase (NADPH) | L-Homoserine + NADP+ <-> L-Aspartate 4-semialdehyde + H+ + NADPH | cytosol | 1.1.1.3 | WP_005488567.1 or WP_005490496.1 | -
Dihydrodipicolinate synthase | L-Aspartate 4-semialdehyde + Pyruvate -> 2,3-Dihydrodipicolinate + H+ + 2 H2O | cytosol | - | WP_005490442.1 | -
Homoserine kinase | ATP + L-Homoserine -> ADP + H+ + O-Phospho-L-homoserine | cytosol | 2.7.1.39 | WP_005488568.1 | -
Threonine synthase | H2O + O-Phospho-L-homoserine -> Phosphate + L-Threonine | cytosol | 4.2.3.1 | WP_005487875.1 | -
Succinyl-diaminopimelate desuccinylase | H2O + N-Succinyl-LL-2,6-diaminoheptanedioate -> LL-2,6-Diaminoheptanedioate + Succinate | cytosol | 3.5.1.18 | WP_005487764.1 or WP_005488557.1 or WP_040476952.1 | -
Diaminopimelate epimerase | LL-2,6-Diaminoheptanedioate <-> Meso-2,6-Diaminoheptanedioate | cytosol | 5.1.1.7 | - | -
Diaminopimelate decarboxylase | Meso-2,6-Diaminoheptanedioate + H+ -> CO2 + L-Lysine | cytosol | 4.1.1.20 | WP_005490443.1 | -
Succinyldiaminopimelate transaminase | 2-Oxoglutarate + N-Succinyl-LL-2,6-diaminoheptanedioate <-> L-Glutamate + N-Succinyl-2-L-amino-6-oxoheptanedioate | cytosol | 2.6.1.17 | WP_005487498.1 | -
Tetrahydrodipicolinate succinylase | H2O + Succinyl-CoA + 2,3,4,5-Tetrahydrodipicolinate -> CoA + N-Succinyl-2-L-amino-6-oxoheptanedioate | cytosol | 2.3.1.117 | WP_005490440.1 | -